One subsystem of Gut microbiome atlas model msp_0794, a genome-scale metabolic model of Slackia isoflavoniconvertens (metagenomic species pangenome msp_0794): 7 reactions.
The model file names no subsystems; reactions are grouped by the subsystem or pathway that their identifiers have in BiGG, VMH, KEGG or MetaCyc, so a group may be only a fragment of its pathway.

reaction | equation | compartment | EC | gene rule | PMID
D-Glucitol:NAD+ 2-oxidoreductase | NAD + Sorbitol <-> NADH + H+ + D-Fructose | cytosol | 1.1.1.14, 1.1.1.15 | - | -
L-Fuculose-1-phosphate lactaldehyde-lyase | L-Fuculose1-phosphate <-> Glycerone-phosphate + L-Lactaldehyde | cytosol | 4.1.2.17 | - | -
D-Fructose 1-phosphate D-glyceraldehyde-3-phosphate-lyase | D-fructose-1-phosphate -> Glycerone-phosphate + D-Glyceraldehyde | cytosol | 4.1.2.13 | - | -
Protein-N(pai)-phosphohistidine:sugar N(pai)-phosphotransferase | H+ + D-Mannose + Protein N-pros-phosphohistidine -> D-mannose-6-phosphate + Protein histidine | cytosol | 2.7.1.69 | - | -
D-Mannose 6-phosphate 1,6-phosphomutase | D-mannose-6-phosphate <-> D-Mannose1-phosphate | cytosol | 5.4.2.8 | - | -
GTP:alpha-D-mannose-1-phosphate guanylyltransferase | GTP + D-Mannose1-phosphate <-> PPi + GDP-mannose | cytosol | 2.7.7.13 | - | -
Protein-N(pai)-phosphohistidine:sugar N(pai)-phosphotransferase | H+ + L-Sorbose + Protein N-pros-phosphohistidine -> L-Sorbose 1P + Protein histidine | cytosol | 2.7.1.69 | - | -

Subsystem: Fructose and mannose metabolism